MapMan bin: Solute transport > carrier-mediated transport > maltose transporter (MEX)
Species: Lotus japonicus
Database: MapMan bin assignment (MapMan store resource 543)
Identifier: 24.2.14
Parent bin: Solute transport > carrier-mediated transport

Genes assigned to this bin (1):
- lotjagi3g1v0544400
